A KEGG organism pathway
Organism: Mycobacterium ulcerans (Prokaryotes > Bacteria > Actinomycetota > Mycobacterium)
Projected from a reference pathway through KEGG orthologs, so not all of it need apply to this organism.

## Reaction sequence 1 (genes listed for only part of it)
1) Palmitoyl-CoA => trans-Hexadec-2-enoyl-CoA. Palmitoyl-CoA + FAD <=> trans-Hexadec-2-enoyl-CoA + FADH2 (R01279, EC 1.3.3.6, 1.3.8.7, 1.3.8.8). Catalysed by acyl-CoA oxidase: MUL_1233; acyl-CoA dehydrogenase: MUL_2756, fadE1 (MUL_4790), fadE13 (MUL_4704), fadE4 (MUL_1151), fadE23 (MUL_2432), fadE25_2 (MUL_4948), fadE1_1 (MUL_4385); long-chain-acyl-CoA dehydrogenase: fadE20 (MUL_3367).
2) trans-Hexadec-2-enoyl-CoA <=> (S)-3-Hydroxyhexadecanoyl-CoA. (S)-3-Hydroxyhexadecanoyl-CoA <=> trans-Hexadec-2-enoyl-CoA + H2O (R04738, EC 4.2.1.17). Catalysed by enoyl-CoA hydratase: echA8 (MUL_0210), echA12 (MUL_1480), echA17 (MUL_1899); 3-hydroxyacyl-CoA dehydrogenase / enoyl-CoA hydratase / 3-hydroxybutyryl-CoA epimerase: fadB (MUL_0295); enoyl-CoA hydratase: echA8_7 (MUL_4868).
3) (S)-3-Hydroxyhexadecanoyl-CoA <=> 3-Oxopalmitoyl-CoA. (S)-3-Hydroxyhexadecanoyl-CoA + NAD+ <=> 3-Oxopalmitoyl-CoA + NADH + H+ (R04737, EC 1.1.1.35). Catalysed by 3-hydroxyacyl-CoA dehydrogenase / enoyl-CoA hydratase / 3-hydroxybutyryl-CoA epimerase: fadB.
4) 3-Oxopalmitoyl-CoA <=> Tetradecanoyl-CoA + Acetyl-CoA. Tetradecanoyl-CoA + Acetyl-CoA <=> CoA + 3-Oxopalmitoyl-CoA (R03991, EC 2.3.1.16). Catalysed by acetyl-CoA acyltransferase: fadA5 (MUL_4107), fadA6_1 (MUL_4119), ltp1 (MUL_2143), fadA6_4 (MUL_2563), fadA6_3 (MUL_0971), MUL_0357, ltp1_1 (MUL_4955).
5) Tetradecanoyl-CoA => trans-Tetradec-2-enoyl-CoA. Tetradecanoyl-CoA + FAD <=> trans-Tetradec-2-enoyl-CoA + FADH2 (R03990, EC 1.3.3.6, 1.3.8.7, 1.3.8.8). Catalysed by acyl-CoA oxidase: MUL_1233; acyl-CoA dehydrogenase: MUL_2756, fadE1, fadE13, fadE4, fadE23, fadE25_2, fadE1_1; long-chain-acyl-CoA dehydrogenase: fadE20.
6) trans-Tetradec-2-enoyl-CoA <=> (S)-3-Hydroxytetradecanoyl-CoA. (S)-3-Hydroxytetradecanoyl-CoA <=> trans-Tetradec-2-enoyl-CoA + H2O (R04740, EC 4.2.1.17). Catalysed by enoyl-CoA hydratase: echA8, echA12, echA17; 3-hydroxyacyl-CoA dehydrogenase / enoyl-CoA hydratase / 3-hydroxybutyryl-CoA epimerase: fadB; enoyl-CoA hydratase: echA8_7.
7) (S)-3-Hydroxytetradecanoyl-CoA <=> 3-Oxotetradecanoyl-CoA. (S)-3-Hydroxytetradecanoyl-CoA + NAD+ <=> 3-Oxotetradecanoyl-CoA + NADH (R04739, EC 1.1.1.35). Catalysed by 3-hydroxyacyl-CoA dehydrogenase / enoyl-CoA hydratase / 3-hydroxybutyryl-CoA epimerase: fadB.
8) 3-Oxotetradecanoyl-CoA <=> Lauroyl-CoA + Acetyl-CoA. Lauroyl-CoA + Acetyl-CoA <=> CoA + 3-Oxotetradecanoyl-CoA (R03858, EC 2.3.1.16). Catalysed by acetyl-CoA acyltransferase: fadA5, fadA6_1, ltp1, fadA6_4, fadA6_3, MUL_0357, ltp1_1.
9) Lauroyl-CoA => 2-trans-Dodecenoyl-CoA. Lauroyl-CoA + FAD <=> 2-trans-Dodecenoyl-CoA + FADH2 (R03857, EC 1.3.3.6, 1.3.8.7, 1.3.8.8). Catalysed by acyl-CoA oxidase: MUL_1233; acyl-CoA dehydrogenase: MUL_2756, fadE1, fadE13, fadE4, fadE23, fadE25_2, fadE1_1; long-chain-acyl-CoA dehydrogenase: fadE20.
10) 2-trans-Dodecenoyl-CoA <=> (S)-3-Hydroxydodecanoyl-CoA. (S)-3-Hydroxydodecanoyl-CoA <=> 2-trans-Dodecenoyl-CoA + H2O (R04170, EC 4.2.1.17). Catalysed by enoyl-CoA hydratase: echA8, echA12, echA17; 3-hydroxyacyl-CoA dehydrogenase / enoyl-CoA hydratase / 3-hydroxybutyryl-CoA epimerase: fadB; enoyl-CoA hydratase: echA8_7.
11) (S)-3-Hydroxydodecanoyl-CoA <=> 3-Oxododecanoyl-CoA. (S)-3-Hydroxydodecanoyl-CoA + NAD+ <=> 3-Oxododecanoyl-CoA + NADH + H+ (R04741, EC 1.1.1.35). Catalysed by 3-hydroxyacyl-CoA dehydrogenase / enoyl-CoA hydratase / 3-hydroxybutyryl-CoA epimerase: fadB.
12) 3-Oxododecanoyl-CoA <=> Decanoyl-CoA + Acetyl-CoA. Decanoyl-CoA + Acetyl-CoA <=> CoA + 3-Oxododecanoyl-CoA (R04742, EC 2.3.1.16). Catalysed by acetyl-CoA acyltransferase: fadA5, fadA6_1, ltp1, fadA6_4, fadA6_3, MUL_0357, ltp1_1.
13) Decanoyl-CoA => trans-Dec-2-enoyl-CoA. Decanoyl-CoA + FAD <=> trans-Dec-2-enoyl-CoA + FADH2 (R04754, EC 1.3.3.6, 1.3.8.7, 1.3.8.8). Catalysed by acyl-CoA oxidase: MUL_1233; acyl-CoA dehydrogenase: MUL_2756, fadE1, fadE13, fadE4, fadE23, fadE25_2, fadE1_1; long-chain-acyl-CoA dehydrogenase: fadE20.
14) trans-Dec-2-enoyl-CoA <=> (S)-Hydroxydecanoyl-CoA. (S)-Hydroxydecanoyl-CoA <=> trans-Dec-2-enoyl-CoA + H2O (R04744, EC 4.2.1.17). Catalysed by enoyl-CoA hydratase: echA8, echA12, echA17; 3-hydroxyacyl-CoA dehydrogenase / enoyl-CoA hydratase / 3-hydroxybutyryl-CoA epimerase: fadB; enoyl-CoA hydratase: echA8_7.
15) (S)-Hydroxydecanoyl-CoA <=> 3-Oxodecanoyl-CoA. Reaction R04743. No gene is listed for this step.
16) 3-Oxodecanoyl-CoA <=> Octanoyl-CoA + Acetyl-CoA. Octanoyl-CoA + Acetyl-CoA <=> CoA + 3-Oxodecanoyl-CoA (R03778, EC 2.3.1.16). Catalysed by acetyl-CoA acyltransferase: fadA5, fadA6_1, ltp1, fadA6_4, fadA6_3, MUL_0357, ltp1_1.
17) Octanoyl-CoA => trans-Oct-2-enoyl-CoA. Octanoyl-CoA + FAD <=> trans-Oct-2-enoyl-CoA + FADH2 (R03777, EC 1.3.3.6, 1.3.8.7, 1.3.8.8). Catalysed by acyl-CoA oxidase: MUL_1233; acyl-CoA dehydrogenase: MUL_2756, fadE1, fadE13, fadE4, fadE23, fadE25_2, fadE1_1; long-chain-acyl-CoA dehydrogenase: fadE20.
18) trans-Oct-2-enoyl-CoA <=> (S)-3-Hydroxyoctanoyl-CoA. (S)-3-Hydroxyoctanoyl-CoA <=> trans-Oct-2-enoyl-CoA + H2O (R04746, EC 4.2.1.17). Catalysed by enoyl-CoA hydratase: echA8, echA12, echA17; 3-hydroxyacyl-CoA dehydrogenase / enoyl-CoA hydratase / 3-hydroxybutyryl-CoA epimerase: fadB; enoyl-CoA hydratase: echA8_7.
19) (S)-3-Hydroxyoctanoyl-CoA <=> 3-Oxooctanoyl-CoA. (S)-3-Hydroxyoctanoyl-CoA + NAD+ <=> 3-Oxooctanoyl-CoA + NADH + H+ (R04745, EC 1.1.1.35). Catalysed by 3-hydroxyacyl-CoA dehydrogenase / enoyl-CoA hydratase / 3-hydroxybutyryl-CoA epimerase: fadB.
20) 3-Oxooctanoyl-CoA <=> Hexanoyl-CoA + Acetyl-CoA. Hexanoyl-CoA + Acetyl-CoA <=> CoA + 3-Oxooctanoyl-CoA (R04747, EC 2.3.1.16). Catalysed by acetyl-CoA acyltransferase: fadA5, fadA6_1, ltp1, fadA6_4, fadA6_3, MUL_0357, ltp1_1.
21) Hexanoyl-CoA => trans-Hex-2-enoyl-CoA. Hexanoyl-CoA + FAD <=> trans-Hex-2-enoyl-CoA + FADH2 (R04751, EC 1.3.3.6, 1.3.8.7, 1.3.8.8). Catalysed by acyl-CoA oxidase: MUL_1233; acyl-CoA dehydrogenase: MUL_2756, fadE1, fadE13, fadE4, fadE23, fadE25_2, fadE1_1; long-chain-acyl-CoA dehydrogenase: fadE20.
22) trans-Hex-2-enoyl-CoA <=> (S)-Hydroxyhexanoyl-CoA. (S)-Hydroxyhexanoyl-CoA <=> trans-Hex-2-enoyl-CoA + H2O (R04749, EC 4.2.1.17). Catalysed by enoyl-CoA hydratase: echA8, echA12, echA17; 3-hydroxyacyl-CoA dehydrogenase / enoyl-CoA hydratase / 3-hydroxybutyryl-CoA epimerase: fadB.
23) (S)-Hydroxyhexanoyl-CoA <=> 3-Oxohexanoyl-CoA. (S)-Hydroxyhexanoyl-CoA + NAD+ <=> 3-Oxohexanoyl-CoA + NADH + H+ (R04748, EC 1.1.1.35). Catalysed by 3-hydroxyacyl-CoA dehydrogenase / enoyl-CoA hydratase / 3-hydroxybutyryl-CoA epimerase: fadB.
24) 3-Oxohexanoyl-CoA <=> Butanoyl-CoA + Acetyl-CoA. Acetyl-CoA + Butanoyl-CoA <=> CoA + 3-Oxohexanoyl-CoA (R01177, EC 2.3.1.16, 2.3.1.9). Catalysed by acetyl-CoA C-acetyltransferase: MUL_4717, fadA4 (MUL_3938), fadA (MUL_0296), ltp3 (MUL_4082), fadA5, fadA2 (MUL_1167), fadA3 (MUL_0207), fadA6_1, MUL_3008, MUL_0357; acetyl-CoA acyltransferase: fadA5, fadA6_1, ltp1, fadA6_4, fadA6_3, MUL_0357, ltp1_1.
25) Butanoyl-CoA => Crotonoyl-CoA. Butanoyl-CoA + FAD <=> FADH2 + Crotonoyl-CoA (R01175, EC 1.3.3.6, 1.3.8.7). Catalysed by acyl-CoA oxidase: MUL_1233; acyl-CoA dehydrogenase: MUL_2756, fadE1, fadE13, fadE4, fadE23, fadE25_2, fadE1_1.
26) Crotonoyl-CoA <=> (S)-3-Hydroxybutanoyl-CoA. (S)-3-Hydroxybutanoyl-CoA <=> Crotonoyl-CoA + H2O (R03026, EC 4.2.1.17). Catalysed by enoyl-CoA hydratase: echA8, echA12, echA17; 3-hydroxyacyl-CoA dehydrogenase / enoyl-CoA hydratase / 3-hydroxybutyryl-CoA epimerase: fadB; enoyl-CoA hydratase: echA8_7.
27) (S)-3-Hydroxybutanoyl-CoA <=> Acetoacetyl-CoA. (S)-3-Hydroxybutanoyl-CoA + NAD+ <=> Acetoacetyl-CoA + NADH + H+ (R01975, EC 1.1.1.35). Catalysed by 3-hydroxyacyl-CoA dehydrogenase / enoyl-CoA hydratase / 3-hydroxybutyryl-CoA epimerase: fadB.
28) Acetoacetyl-CoA <=> Acetyl-CoA. 2 Acetyl-CoA <=> CoA + Acetoacetyl-CoA (R00238, EC 2.3.1.16, 2.3.1.9). Catalysed by acetyl-CoA C-acetyltransferase: MUL_4717, fadA4, fadA, ltp3, fadA5, fadA2, fadA3, fadA6_1, MUL_3008, MUL_0357; acetyl-CoA acyltransferase: fadA5, fadA6_1, ltp1, fadA6_4, fadA6_3, MUL_0357, ltp1_1.

## Further reactions
* Hexadecanoic acid <=> Palmitoyl-CoA. ATP + Hexadecanoic acid + CoA <=> AMP + Palmitoyl-CoA + Diphosphate (R01280, EC 6.2.1.3). Catalysed by long-chain-fatty-acid---CoA ligase: MUL_3431, fadD15 (MUL_3542), fadD15_1 (MUL_4349), fadD11_1 (MUL_3274), MUL_0362, MUL_3890.
* (S)-3-Hydroxybutanoyl-CoA <=> (R)-3-Hydroxybutanoyl-CoA (R03276, EC 5.1.2.3). Catalysed by 3-hydroxyacyl-CoA dehydrogenase / enoyl-CoA hydratase / 3-hydroxybutyryl-CoA epimerase: fadB.
* Glutaryl-CoA => Crotonoyl-CoA. Glutaryl-CoA + FAD <=> FADH2 + Crotonoyl-CoA + CO2 (R02487, EC 1.3.8.6). Catalysed by glutaryl-CoA dehydrogenase: fadE7 (MUL_2825).
* Primary alcohol <=> Aldehyde. Primary alcohol + NAD+ <=> Aldehyde + NADH + H+ (R00623, EC 1.1.1.1). Catalysed by S-(hydroxymethyl)glutathione dehydrogenase / alcohol dehydrogenase: adhB (MUL_0470); acetaldehyde dehydrogenase / alcohol dehydrogenase: MUL_3976; alcohol dehydrogenase, propanol-preferring: adhX (MUL_0495), adhA (MUL_3015).
* Aldehyde <=> Fatty acid. Aldehyde + NAD+ + H2O <=> Fatty acid + NADH + H+ (R00631, EC 1.2.1.3). Catalysed by aldehyde dehydrogenase (NAD+): MUL_4760, MUL_1122, aldA (MUL_0477), aldA_1 (MUL_0939).
* Fatty acid => omega-Hydroxy fatty acid. Fatty acid + Oxygen + 2 Reduced rubredoxin + 2 H+ <=> omega-Hydroxy fatty acid + 2 Oxidized rubredoxin + H2O (R01347, EC 1.14.15.3). Catalysed by alkane 1-monooxygenase: alkB_1 (MUL_2749).
* Reduced rubredoxin + Alkane => Primary alcohol + Oxidized rubredoxin. Alkane + 2 Reduced rubredoxin + Oxygen + 2 H+ <=> 2 Oxidized rubredoxin + Primary alcohol + H2O (R02281, EC 1.14.15.3). Catalysed by alkane 1-monooxygenase: alkB_1.

This pathway is Fatty acid degradation - Mycobacterium ulcerans.
KEGG pathway mul00071
Class: Metabolism > Lipid metabolism

## Modules complete in this genome
* beta-Oxidation, acyl-CoA synthesis (M00086)
* beta-Oxidation (M00087)
